A KEGG organism pathway
Organism: Telluria mixta (Prokaryotes > Bacteria > Betaproteobacteria > Telluria)
The steps and any description are KEGG's general ones. This genome's genes are matched to them by orthology.

Genes
- htpG (P0M04_18785): molecular chaperone HtpG [K04079]
- P0M04_20690: Hsp20/alpha crystallin family protein [K13993]

Name of this pathway: Protein processing in endoplasmic reticulum - Telluria mixta
KEGG pathway tmj04141
Class: Genetic Information Processing > Folding, sorting and degradation

The endoplasmic reticulum (ER) is a subcellular organelle where proteins are folded with the help of lumenal chaperones. Newly synthesized peptides enter the ER via the sec61 pore and are glycosylated. Correctly folded proteins are packaged into transport vesicles that shuttle them to the Golgi complex. Misfolded proteins are retained within the ER lumen in complex with molecular chaperones. Proteins that are terminally misfolded bind to BiP and are directed toward degradation through the proteasome in a process called ER-associated degradation (ERAD). Accumulation of misfolded proteins in the ER causes ER stress and activates a signaling pathway called the unfolded protein response (UPR). In certain severe situations, however, the protective mechanisms activated by the UPR are not sufficient to restore normal ER function and cells die by apoptosis.
